Tryptophan metabolism in Homo sapiens
Subsystem of ecHepG2 (ecModels, ecHepG2), a genome-scale metabolic model of Homo sapiens. It holds 23 reactions and 15 genes.

1. HMR_4250
   2-amino-3-carboxymuconate semialdehyde → H2O + quinolinate  (cytosol)

2. (arm)
   crotonyl-CoA + H2O → pmet_HMR_3164  (mitochondria)
   Genes: HADHA or ECHS1

3. (No1)
   pmet_HMR_3164 [mitochondria] + 4.9017e-08 prot_P40939 [extracellular] → (S)-3-hydroxybutyryl-CoA [mitochondria]
   Genes: HADHA

4. (arm)
   (S)-3-hydroxybutyryl-CoA + NAD+ → pmet_HMR_3166  (mitochondria)
   Genes: HSD17B10 or HADHA or HADH

5. (No1)
   pmet_HMR_3166 [mitochondria] + 1.5288e-07 prot_Q99714 [extracellular] → acetoacetyl-CoA [mitochondria] + H+ [mitochondria] + NADH [mitochondria]
   Genes: HSD17B10

6. (No1)
   acetoacetyl-CoA [mitochondria] + CoA [mitochondria] + 9.4162e-06 prot_P24752 [extracellular] → 2 acetyl-CoA [mitochondria]
   Genes: ACAT1

7. (reversible) (No1)
   2 acetyl-CoA [mitochondria] + 3.0864e-07 prot_P24752 [extracellular] → acetoacetyl-CoA [mitochondria] + CoA [mitochondria]
   Genes: ACAT1

8. (No2)
   1.8519e-05 prot_P40939 [extracellular] + pmet_HMR_3166 [mitochondria] → acetoacetyl-CoA [mitochondria] + H+ [mitochondria] + NADH [mitochondria]
   Genes: HADHA

9. (No3)
   pmet_HMR_3166 [mitochondria] + 1.5288e-07 prot_Q16836 [extracellular] → acetoacetyl-CoA [mitochondria] + H+ [mitochondria] + NADH [mitochondria]
   Genes: HADH

10. (No2)
   pmet_HMR_3164 [mitochondria] + 4.9017e-08 prot_P30084 [extracellular] → (S)-3-hydroxybutyryl-CoA [mitochondria]
   Genes: ECHS1

11. (No1)
   3-hydroxy-L-kynurenine [cytosol] + 0.00011201 prot_P20711 [extracellular] → 3-hydroxykynurenamine [cytosol] + CO2 [cytosol]
   Genes: DDC

12. (arm)
   3-hydroxykynurenamine + O2 → pmet_HMR_8092  (cytosol)
   Genes: MAOB or MAOA

13. (No1)
   5.144e-05 prot_P27338 [extracellular] + pmet_HMR_8092 [cytosol] → 4,8-dihydroxyquinoline [cytosol] + H2O2 [cytosol] + NH3 [cytosol]
   Genes: MAOB

14. (No2)
   5.144e-05 prot_P21397 [extracellular] + pmet_HMR_8092 [cytosol] → 4,8-dihydroxyquinoline [cytosol] + H2O2 [cytosol] + NH3 [cytosol]
   Genes: MAOA

15. (arm)
   H2O + indole-3-acetaldehyde + NAD+ → pmet_HMR_8563  (mitochondria)
   Genes: ALDH2 or ALDH1B1 or ALDH7A1

16. (No1)
   2.4582e-05 prot_P05091 [extracellular] + pmet_HMR_8563 [mitochondria] → H+ [mitochondria] + indoleacetate [mitochondria] + NADH [mitochondria]
   Genes: ALDH2

17. (No2)
   2.4582e-05 prot_P30837 [extracellular] + pmet_HMR_8563 [mitochondria] → H+ [mitochondria] + indoleacetate [mitochondria] + NADH [mitochondria]
   Genes: ALDH1B1

18. (No3)
   2.4582e-05 prot_P49419 [extracellular] + pmet_HMR_8563 [mitochondria] → H+ [mitochondria] + indoleacetate [mitochondria] + NADH [mitochondria]
   Genes: ALDH7A1

19. (arm)
   AKG + kynurenine → pmet_HMR_8564  (cytosol)
   Genes: AADAT or KYAT3 or KYAT1

20. (No1)
   6.3131e-07 prot_Q8N5Z0 [extracellular] + pmet_HMR_8564 [cytosol] → 4-(2-aminophenyl)-2,4-dioxobutanoate [cytosol] + glutamate [cytosol]
   Genes: AADAT

21. (No2)
   6.3131e-07 prot_Q6YP21 [extracellular] + pmet_HMR_8564 [cytosol] → 4-(2-aminophenyl)-2,4-dioxobutanoate [cytosol] + glutamate [cytosol]
   Genes: KYAT3

22. (No3)
   6.3131e-07 prot_Q16773 [extracellular] + pmet_HMR_8564 [cytosol] → 4-(2-aminophenyl)-2,4-dioxobutanoate [cytosol] + glutamate [cytosol]
   Genes: KYAT1

23. (No1)
   H+ [cytosol] + melatonin [cytosol] + NADPH [cytosol] + O2 [cytosol] + 2.1786e-05 prot_P04798 [extracellular] → 6-hydroxymelatonin [cytosol] + H2O [cytosol] + NADP+ [cytosol]
   Genes: CYP1A1

Genes: HADHA, ECHS1, HSD17B10, HADH, ACAT1, DDC, MAOB, MAOA, ALDH2, ALDH1B1, ALDH7A1, AADAT, KYAT3, KYAT1, CYP1A1